Organism: Glycine max
Source: MapMan bin assignment (PLAZA 5.0)

Alpha-beta-Tubulin heterodimer (30):
- LOC100779027 (tubulin alpha-1 chain)
- LOC100780531 (tubulin alpha-3 chain)
- LOC100781043 (tubulin beta-1 chain-like)
- LOC100781185 (tubulin alpha-4 chain)
- LOC100781525 (tubulin beta chain)
- LOC100784236 (tubulin beta chain)
- LOC100784487 (tubulin alpha-3 chain)
- LOC100785622 (tubulin alpha-2 chain)
- LOC100786598 (tubulin alpha-2 chain)
- LOC100787058 (tubulin alpha-3 chain)
- LOC100788253 (tubulin beta-1 chain)
- LOC100793406 (tubulin beta-1 chain)
- LOC100796371 (tubulin alpha-6 chain)
- LOC100797652 (tubulin beta-1 chain-like)
- LOC100797894 (tubulin beta chain)
- LOC100798849 (tubulin beta-4 chain)
- LOC100799688 (tubulin alpha chain)
- LOC100801608 (tubulin beta chain)
- LOC100801893 (tubulin beta chain)
- LOC100806907 (tubulin alpha-3 chain-like)
- LOC100807401 (tubulin alpha-1 chain)
- LOC100816898 (tubulin beta-2 chain-like)
- LOC100818878 (tubulin beta chain)
- LOC100819408 (tubulin beta chain)
- LOC100819883 (tubulin beta chain)
- LOC732582 (tubulin A)
- TUBB (tubulin beta chain)
- TUBB1 (tubulin beta-1)
- TUBB2 (tubulin beta-2)
- TUBB3 (beta-tubulin)

Microtubule Tubulin heterodimer formation (39):
Glyma.03G125300 Glyma.04G036460 Glyma.20G051200 LOC100305749 LOC100527900 LOC100778458 LOC100780017 LOC100781586 LOC100782299 LOC100784710 LOC100785510 LOC100786040 LOC100786070 LOC100786441 LOC100787842 LOC100788724 LOC100790308 LOC100790889 LOC100791067 LOC100791401 LOC100791588 LOC100794551 LOC100795585 LOC100795686 LOC100796917
LOC100799119 LOC100799130 LOC100802440 LOC100807170 LOC100808048 LOC100809294 LOC100811956 LOC100814451 LOC100816472 LOC100818157 LOC100819794 LOC102663146 TUBG1 TUBG2

Kinesin microtubule-based motor protein activities (126):
LOC100786278, LOC100817984, LOC100783382, LOC100777378, LOC100806354, LOC100812720, LOC100784439, LOC100775563, LOC100788498, LOC100784708, LOC100802585, Glyma.17G045600, LOC100817131, Glyma.04G008200, Glyma.03G134900, LOC100800016, LOC100817066, LOC100818630, LOC100777268, LOC100817247, LOC100810661, LOC100796881, LOC100791845, Glyma.19G137500, LOC100779873,
LOC100786770, LOC100814373, LOC100790504, LOC100785581, LOC100790375, LOC100777089, LOC100779826, LOC100793458, LOC100810330, LOC100790341, LOC100811516, LOC100802226, LOC100795452, LOC100779622, LOC100812813, LOC100785619, LOC100796816, LOC100819914, LOC100782704, Glyma.18G146600, LOC100785855, LOC100818473, LOC100782128, LOC100805061, LOC100820012,
LOC100806324, LOC100801196, LOC100799100, LOC100785790, LOC100817813, LOC100806960, LOC100817801, LOC100804612, LOC100788073, LOC100818140, LOC100816952, LOC100795476, LOC100809612, LOC100794655, LOC100814696, LOC100815713, LOC100816693, LOC100795729, LOC100780319, LOC100793472, LOC100813698, LOC100810299, LOC100813718, LOC100810966, LOC100815027,
LOC100817614, Glyma.03G146900, LOC100789455, LOC100785401, LOC100808603, LOC100779567, Glyma.14G089072, LOC100808197, LOC100790067, LOC100800246, LOC100789048, LOC100799535, LOC100788096, LOC100784221, LOC100809766, LOC100815524, LOC100788477, LOC100806591, LOC100802651, LOC100784725, LOC100798612, LOC100808278, LOC100786466, LOC100785448, LOC100803644,
LOC100778856, LOC100804591, LOC100802097, LOC100819897, LOC100780066, LOC100780424, LOC100778915, LOC100787957, LOC100775190, LOC100809655, LOC100801279, LOC100794302, LOC100776015, LOC100800014, Glyma.09G184400, LOC100813479, LOC100786737, LOC100784714, LOC100798358, LOC100775206, LOC100801510, LOC100788335, LOC100809643, LOC100807481, LOC100782701,
LOC100775562

Microtubule dynamics (61):
LOC100775602 LOC100775456 LOC100793597 LOC100790624 LOC100786958 LOC100817734 LOC100789274 LOC100500021 LOC100526947 LOC100785074 LOC100305520 LOC100810372 LOC100814047 LOC100809691 LOC100782697 LOC100814896 LOC100804644 LOC100810060 LOC100795305 LOC100782144 Glyma.20G014200 LOC100783676 LOC102669473 LOC100785500 LOC100808026
LOC100784618 LOC100809816 LOC100798810 LOC100805079 LOC100784260 LOC100807705 LOC100782855 LOC100802923 LOC100785776 LOC100306053 LOC100775984 LOC100816179 LOC102659529 LOC100785589 LOC100796048 LOC100797456 LOC100808883 LOC100499684 LOC100804879 Glyma.07G217600 LOC100784648 LOC100804845 LOC100805687 LOC100811877 LOC100815009
LOC100794426 LOC100799946 LOC100813278 LOC100816784 Glyma.05G210800 LOC100788524 LOC100776420 LOC100801246 LOC100306586 LOC100798109 LOC100797400

MapMan bin: Cytoskeleton organisation > microtubular network
Identifier: 20.1
Parent bin: Cytoskeleton organisation
Child terms with annotated genes: Cytoskeleton organisation > microtubular network > alpha-beta-Tubulin heterodimer (30); Cytoskeleton organisation > microtubular network > microtubule Tubulin heterodimer formation (39); Cytoskeleton organisation > microtubular network > Kinesin microtubule-based motor protein activities (126); Cytoskeleton organisation > microtubular network > microtubule dynamics (61)
